# Protein digestion and absorption - Cricetulus griseus (Chinese hamster)
KEGG pathway cge04974
Organism: Cricetulus griseus (Chinese hamster) (Eukaryotes > Animals > Mammals > Rodents)
Derived from the reference map by orthology, which does not show that the pathway is active here.
Class: Organismal Systems > Digestive system

Protein is a dietary component essential for nutritional homeostasis in humans. Normally, ingested protein undergoes a complex series of degradative processes following the action of gastric, pancreatic and small intestinal enzymes. The result of this proteolytic activity is a mixture of amino acids and small peptides. Amino acids (AAs) are transported into the enterocyte (intestinal epithelial cell) by a variety of AA transporters that are specific for cationic (basic) AA, neutral AA, and anionic (acidic) AA. Small peptides are absorbed into enterocytes by the PEPT1 transporter. Inside enterocytes peptides are hydrolyzed, and the resulting amino acids are released together with those absorbed by AA transporters into blood via multiple, basolateral, AA transporters. Hydrolysis-resistant peptides, however, are transported out of the cells by a basolateral peptide transporter that has not been identified molecularly.

## Interactions and regulation (reference wiring, genes placed by orthology)
- Key: -> activation, -| inhibition, => induced expression, =| repressed expression, --- binding, -+- dissociation, ..> indirect effect, -/- lost interaction, ... state change.
- Hydrochloric acid -> 100765022 [PGA]

## Genes
- Dpp4 (100768361): dipeptidyl peptidase 4 [K01278; EC 3.4.14.5]
- 100752448: lysosomal Pro-X carboxypeptidase [K01285; EC 3.4.16.2]
- 100753648: lysosomal Pro-X carboxypeptidase-like [K01285; EC 3.4.16.2]
- Cpb1 (100751091): carboxypeptidase B [K01291; EC 3.4.17.2]
- Cpa2 (100756609): carboxypeptidase A2 [K01298; EC 3.4.17.15]
- Cpb2 (100754304): carboxypeptidase B2 isoform X1 [K01300; EC 3.4.17.20]
- 100769139: chymotrypsinogen B isoform X2 [K01310; EC 3.4.21.1]
- 100750587: anionic trypsin-2-like isoform X2 [K01312; EC 3.4.21.4]
- 100750882: anionic trypsin-2 isoform X2 [K01312; EC 3.4.21.4]
- Trypsin-4 (100752336): trypsin-4 [K01312; EC 3.4.21.4]
- 100752635: trypsin-4 [K01312; EC 3.4.21.4]
- 100753235: anionic trypsin-2 [K01312; EC 3.4.21.4]
- 100753535: anionic trypsin-2 isoform X2 [K01312; EC 3.4.21.4]
- 100762526: anionic trypsin-2 [K01312; EC 3.4.21.4]
- 100769881: cationic trypsin-3 isoform X2 [K01312; EC 3.4.21.4]
- Cela3b (100765144): chymotrypsin-like elastase family member 3B [K01345; EC 3.4.21.70]
- 100753261: chymotrypsin-like elastase family member 2A isoform X2 [K01346; EC 3.4.21.71]
- Mme (100756999): neprilysin [K01389; EC 3.4.24.11]
- Mep1a (100771501): meprin A subunit alpha [K01395; EC 3.4.24.18]
- Fxyd2 (100771061): sodium/potassium-transporting ATPase subunit gamma [K01538]
- Atp1a3 (100758209): LOW QUALITY PROTEIN: sodium/potassium-transporting ATPase subunit alpha-3 isoform X2 [K01539; EC 7.2.2.13]
- Atp1a4 (100763191): sodium/potassium-transporting ATPase subunit alpha-4 [K01539; EC 7.2.2.13]
- Atp1a2 (100763478): sodium/potassium-transporting ATPase subunit alpha-2 [K01539; EC 7.2.2.13]
- Atp1a1 (100771378): sodium/potassium-transporting ATPase subunit alpha-1 isoform X2 [K01539; EC 7.2.2.13]
- Atp1b2 (100757379): sodium/potassium-transporting ATPase subunit beta-2 isoform X2 [K01540]
- Atp1b1 (100760718): sodium/potassium-transporting ATPase subunit beta-1 [K01540]
- Atp1b4 (100762833): protein ATP1B4 isoform X3 [K01540]
- Atp1b3 (100765669): sodium/potassium-transporting ATPase subunit beta-3 isoform X2 [K01540]
- Kcne3 (100755499): potassium voltage-gated channel subfamily E member 3 [K04897]
- Kcnk5 (100760223): potassium channel subfamily K member 5 [K04916]
- Kcnq1 (100761481): potassium voltage-gated channel subfamily KQT member 1 isoform X2 [K04926]
- Kcnn4 (100768359): intermediate conductance calcium-activated potassium channel protein 4 isoform X2 [K04945]
- Kcnj13 (100774709): inward rectifier potassium channel 13 [K05006]
- Slc6a19 (100762288): sodium-dependent neutral amino acid transporter B(0)AT1 [K05334]
- Slc1a1 (100760895): excitatory amino acid transporter 3 isoform X2 [K05612]
- Slc1a5 (100763902): neutral amino acid transporter B(0) isoform X2 [K05616]
- Slc8a1 (100760799): sodium/calcium exchanger 1 isoform X1 [K05849]
- Slc8a3 (100765404): sodium/calcium exchanger 3 isoform X5 [K05849]
- Slc8a2 (100765653): sodium/calcium exchanger 2 isoform X2 [K05849]
- 100765022: pepsin A-5 isoform X2 [K06002; EC 3.4.23.1]
- Col1a1 (100759814): collagen alpha-1(I) chain [K06236]
- Col1a2 (100766269): collagen alpha-2(I) chain isoform X2 [K06236]
- 100756006: collagen alpha-4(IV) chain isoform X2 [K06237]
- Col4a1 (100757740): collagen alpha-1(IV) chain isoform X4 [K06237]
- 100772575: collagen alpha-5(IV) chain isoform X2 [K06237]
- 100772869: collagen alpha-6(IV) chain isoform X3 [K06237]
- Col4a3 (103158667): collagen alpha-3(IV) chain isoform X2 [K06237]
- Col4a2 (107976999): collagen alpha-2(IV) chain isoform X2 [K06237]
- Col6a2 (100754390): collagen alpha-2(VI) chain isoform X1 [K06238]
- Col6a1 (100755078): collagen alpha-1(VI) chain [K06238]
- Col6a6 (100769833): collagen alpha-6(VI) chain [K06238]
- Col6a5 (100770126): collagen alpha-5(VI) chain isoform X2 [K06238]
- 100770413: collagen alpha-4(VI) chain isoform X2 [K06238]
- 103164567: collagen alpha-3(VI) chain isoform X2 [K06238]
- Slc3a2 (100689315): 4F2 cell-surface antigen heavy chain [K06519]
- Col18a1 (100764844): collagen alpha-1(XVIII) chain isoform X4 [K06823]
- Col17a1 (100766261): collagen alpha-1(XVII) chain isoform X2 [K07603]
- Col9a2 (100753027): collagen alpha-2(IX) chain [K08131]
- Col9a1 (100755811): collagen alpha-1(IX) chain isoform X2 [K08131]
- Col9a3 (100757317): collagen alpha-3(IX) chain [K08131]
- Col12a1 (100752735): collagen alpha-1(XII) chain isoform X3 [K08132]
- 103158800: collagen alpha-1(XIV) chain isoform X3 [K08133]
- Col15a1 (100772437): collagen alpha-1(XV) chain isoform X2 [K08135]
- Slc16a10 (100774015): monocarboxylate transporter 10 isoform X2 [K08187]
- Mep1b (100774490): meprin A subunit beta [K08606; EC 3.4.24.63]
- Cpa1 (100757667): carboxypeptidase A1 [K08779; EC 3.4.17.1]
- Cpa3 (100751382): mast cell carboxypeptidase A [K08780; EC 3.4.17.1]
- Ctrl (100756444): chymotrypsin-like protease CTRL-1 isoform X1 [K09632; EC 3.4.21.-]
- Ace2 (100772552): angiotensin-converting enzyme 2 [K09708; EC 3.4.17.23]
- Slc9a3 (100755928): sodium/hydrogen exchanger 3 isoform X2 [K12040]
- Slc7a8 (100770731): large neutral amino acids transporter small subunit 2 isoform X1 [K13781]
- Slc7a7 (100768258): Y+L amino acid transporter 1 isoform X2 [K13867]
- Slc7a9 (100759612): B(0,+)-type amino acid transporter 1 [K13868]
- 100773601: b(0,+)-type amino acid transporter 1 isoform X1 [K13868]
- Slc15a1 (100760826): solute carrier family 15 member 1 [K14206]
- Slc38a2 (100689188): sodium-coupled neutral amino acid transporter 2 isoform X1 [K14207]
- Xpnpep2 (100774553): xaa-Pro aminopeptidase 2 isoform X2 [K14208; EC 3.4.11.9]
- Slc36a4 (100752115): proton-coupled amino acid transporter 4 isoform X3 [K14209]
- 100759799: proton-coupled amino acid transporter 3 isoform X1 [K14209]
- 100765800: proton-coupled amino acid transporter 2 [K14209]
- 100766093: proton-coupled amino acid transporter 1 isoform X2 [K14209]
- Slc3a1 (100765887): neutral and basic amino acid transport protein rBAT [K14210]
- Col13a1 (100769753): collagen alpha-1(XIII) chain isoform X2 [K16617]
- Col7a1 (100689027): collagen alpha-1(VII) chain isoform X1 [K16628]
- Col22a1 (100766816): collagen alpha-1(XXII) chain isoform X2 [K16630]
- Col10a1 (100750863): collagen alpha-1(X) chain [K19479]
- Col2a1 (100755037): collagen alpha-1(II) chain isoform X1 [K19719]
- Col3a1 (100753589): collagen alpha-1(III) chain isoform X3 [K19720]
- Col27a1 (100750399): collagen alpha-1(XXVII) chain isoform X1 [K19721]
- 100759871: collagen alpha-2(V) chain isoform X2 [K19721]
- Col5a3 (100763294): collagen alpha-3(V) chain [K19721]
- Col11a2 (100766812): collagen alpha-2(XI) chain [K19721]
- Col11a1 (100768858): collagen alpha-1(XI) chain isoform X3 [K19721]
- 103158657: collagen alpha-1(XXIV) chain-like isoform X3 [K19721]
- 107977033: collagen alpha-1(V) chain isoform X2 [K19721]
- Col8a1 (100755279): collagen alpha-1(VIII) chain [K23455]
- Col8a2 (100758166): collagen alpha-2(VIII) chain [K23455]
- Col28a1 (100760882): collagen alpha-1(XXVIII) chain [K23619]
- Col16a1 (100768792): collagen alpha-1(XVI) chain isoform X1 [K24339]
- Col19a1 (100755518): collagen alpha-1(XIX) chain [K24340]
- Col23a1 (100768117): LOW QUALITY PROTEIN: collagen alpha-1(XXIII) chain isoform X2 [K24355]
- Col25a1 (100758217): collagen alpha-1(XXV) chain isoform X3 [K24356]
- Col20a1 (100759714): collagen alpha-1(XX) chain [K24357]
- Col26a1 (100768133): collagen alpha-1(XXVI) chain isoform X3 [K24358]
